Organism: Magnolia biondii
Source: MapMan bin assignment (PLAZA 5.0)

Genes assigned to this bin (2):
- MBI11_g23645_MAGBIO
- MBI14_g22161_MAGBIO

MapMan bin: Protein modification > targeting peptide maturation > plastid > plastidial protease (EGY)
Identifier: 18.11.3.1
Parent bin: Protein modification > targeting peptide maturation > plastid
